O-Antigen repeat unit biosynthesis - Pimelobacter simplex
KEGG pathway psim00542
Organism: Pimelobacter simplex (Prokaryotes > Bacteria > Actinomycetota > Pimelobacter)
Genes are placed on KEGG's reference pathway by orthology. The organism may not use every step.
Class: Metabolism > Glycan biosynthesis and metabolism

Genes
  KR76_10445: UDP-GlcNAc:undecaprenyl-phosphate/decaprenyl-phosphate GlcNAc-1-phosphate transferase [K02851; EC 2.7.8.33, 2.7.8.35]
